Pathway: SNARE interactions in vesicular transport - Besnoitia besnoiti
KEGG pathway bbes04130
Organism: Besnoitia besnoiti (Eukaryotes > Protists > Alveolates > Apicomplexans)
Projected from a reference pathway through KEGG orthologs, so not all of it need apply to this organism.
Only part of this genome's gene assignments is listed here.
Class: Genetic Information Processing > Folding, sorting and degradation

Genes:
- BESB_027930: vesicle transport v-snare protein [K08493]
- BESB_072810: uncharacterized protein [K08493]
